One subsystem of EMBL GEMs Vibrio litoralis DSM 17657, a genome-scale metabolic model of Vibrio litoralis DSM 17657: 12 reactions and 8 genes.
The model file names no subsystems; reactions are grouped by the subsystem or pathway that their identifiers have in BiGG, VMH, KEGG or MetaCyc, so a group may be only a fragment of its pathway.

1. Murein D,D-carboxypeptidase (murein5p3p) (periplasm), EC 3.4.16.4
   H2O + Two linked disacharide pentapeptide and tripeptide murein units (uncrosslinked, middle of chain) → D-Alanine + Two linked disacharide tetrapeptide and tripeptide murein units (uncrosslinked, middle of chain)  (periplasm)
   Genes: WP_027697514.1 or WP_038150264.1

2. Murein L,D-carboxypeptidase (murein4p3p) (periplasm), EC 3.4.17.13
   H2O + Two linked disacharide tetrapeptide and tripeptide murein units (uncrosslinked, middle of chain) → D-Alanine + Two linked disacharide tripeptide murein units (uncrosslinked, middle of chain)  (periplasm)

3. Murein polymerizing transglycosylase
   2 Undecaprenyl-diphospho-N-acetylmuramoyl-(N-acetylglucosamine)-L-ala-D-glu-meso-2,6-diaminopimeloyl-D-ala-D-ala [cytosol] → 2 H+ [cytosol] + 2 Undecaprenyl diphosphate [cytosol] + Two linked disacharide pentapeptide murein units (uncrosslinked, middle of chain) [periplasm]
   Genes: WP_027696304.1 or WP_027696448.1 or WP_027697577.1 or (WP_027696233.1 and WP_027696304.1) or (WP_027696233.1 and WP_027696448.1)

4. Murein crosslinking transpeptidase 1A:(A2pm->D-ala) (periplasm)
   Two linked disacharide pentapeptide murein units (uncrosslinked, middle of chain) → D-Alanine + Two disacharide linked murein units, pentapeptide crosslinked tetrapeptide (A2pm->D-ala) (middle of chain)  (periplasm)
   Genes: WP_027696304.1 or WP_027696344.1 or WP_027696448.1 or WP_027697511.1

5. Murein D,D-carboxypeptidase (murein5px4p) (periplasm), EC 3.4.16.4
   H2O + Two disacharide linked murein units, pentapeptide crosslinked tetrapeptide (A2pm->D-ala) (middle of chain) → D-Alanine + Two disacharide linked murein units, tetrapeptide corsslinked tetrapeptide (A2pm->D-ala) (middle of chain)  (periplasm)
   Genes: WP_027697514.1 or WP_038150264.1

6. Murein L,D-carboxypeptidase (murein5px4p) (periplasm), EC 3.4.17.13
   H2O + Two disacharide linked murein units, pentapeptide crosslinked tetrapeptide (A2pm->D-ala) (middle of chain) → D-Alanyl-D-alanine + Two disacharide linked murein units, tripeptide crosslinked tetrapeptide (A2pm->D-ala) (middle of chain)  (periplasm)

7. Murein crosslinking transpeptidase 1B:(A2pm->A2pm) (periplasm)
   Two linked disacharide pentapeptide murein units (uncrosslinked, middle of chain) → D-Alanyl-D-alanine + Two disacharide linked murein units, pentapeptide corsslinked tripeptide (A2pm->A2pm) (middle of chain)  (periplasm)
   Genes: WP_027696304.1 or WP_027696448.1

8. Murein D,D-carboxypeptidase (murein5p5p) (periplasm), EC 3.4.16.4
   H2O + Two linked disacharide pentapeptide murein units (uncrosslinked, middle of chain) → D-Alanine + Two linked disacharide pentapeptide and tetrapeptide murein units (uncrosslinked, middle of chain)  (periplasm)
   Genes: WP_027697514.1 or WP_038150264.1

9. Murein D,D-carboxypeptidase (murein5p4p) (periplasm), EC 3.4.16.4
   H2O + Two linked disacharide pentapeptide and tetrapeptide murein units (uncrosslinked, middle of chain) → D-Alanine + Two linked disacharide tetrapeptide murein units (uncrosslinked, middle of chain)  (periplasm)
   Genes: WP_027697514.1 or WP_038150264.1

10. Murein polymerizing transglycosylase 2 (three linked units)
   Undecaprenyl-diphospho-N-acetylmuramoyl-(N-acetylglucosamine)-L-ala-D-glu-meso-2,6-diaminopimeloyl-D-ala-D-ala [cytosol] + Two linked disacharide pentapeptide murein units (uncrosslinked, middle of chain) [periplasm] → H+ [cytosol] + Undecaprenyl diphosphate [cytosol] + Three linked disacharide pentapeptide murein units (uncrosslinked, middle of chain) [periplasm]
   Genes: WP_027696304.1 or WP_027696448.1 or WP_027697577.1 or (WP_027696233.1 and WP_027696304.1) or (WP_027696233.1 and WP_027696448.1)

11. Murein crosslinking transpeptidase 1A:(A2pm->D-ala) (periplasm)
   Three linked disacharide pentapeptide murein units (uncrosslinked, middle of chain) → 2 D-Alanine + Three disacharide linked murein units (pentapeptide crosslinked tetrapeptide (A2pm->D-ala) tetrapeptide corsslinked tetrapeptide (A2pm->D-ala)) (middle of chain)  (periplasm)
   Genes: WP_027696304.1 or WP_027696344.1 or WP_027696448.1 or WP_027697511.1

12. Murein D,D-carboxypeptidase (murein5px4px4p) (periplasm), EC 3.4.16.4
   H2O + Three disacharide linked murein units (pentapeptide crosslinked tetrapeptide (A2pm->D-ala) tetrapeptide corsslinked tetrapeptide (A2pm->D-ala)) (middle of chain) → D-Alanine + Three disacharide linked murein units (tetrapeptide crosslinked tetrapeptide (A2pm->D-ala) & tetrapeptide corsslinked tetrapeptide (A2pm->D-ala)) (middle of chain)  (periplasm)
   Genes: WP_027697514.1 or WP_038150264.1

Subsystem: Murein Biosynthesis